Pathway: Pentose phosphate pathway - Otariodibacter oris
KEGG pathway ooi00030
Organism: Otariodibacter oris (Prokaryotes > Bacteria > other Gammaproteobacteria > Otariodibacter)
Projected from a reference pathway through KEGG orthologs, so not all of it need apply to this organism.
Class: Metabolism > Carbohydrate metabolism

## Pentose phosphate pathway (Pentose phosphate cycle) (module M00004, complete in this genome)
(1) beta-D-Glucose 6-phosphate => D-Glucono-1,5-lactone 6-phosphate. beta-D-Glucose 6-phosphate + NADP+ <=> D-Glucono-1,5-lactone 6-phosphate + NADPH + H+ (R02736, EC 1.1.1.363, 1.1.1.49). Catalysed by glucose-6-phosphate 1-dehydrogenase: A6A10_02295. Alternatively: beta-D-Glucose 6-phosphate + NAD+ <=> D-Glucono-1,5-lactone 6-phosphate + NADH + H+ (R10907, EC 1.1.1.363). Catalysed by glucose-6-phosphate 1-dehydrogenase: A6A10_02295.
(2) D-Glucono-1,5-lactone 6-phosphate => 6-Phospho-D-gluconate. D-Glucono-1,5-lactone 6-phosphate + H2O <=> 6-Phospho-D-gluconate (R02035, EC 3.1.1.31). Catalysed by 6-phosphogluconolactonase: A6A10_02300.
(3) 6-Phospho-D-gluconate => D-Ribulose 5-phosphate. 6-Phospho-D-gluconate + NADP+ <=> D-Ribulose 5-phosphate + CO2 + NADPH + H+ (R01528, EC 1.1.1.44). Catalysed by 6-phosphogluconate dehydrogenase: A6A10_02310. Alternatively: 6-Phospho-D-gluconate + NAD+ <=> D-Ribulose 5-phosphate + CO2 + NADH + H+ (R10221, EC 1.1.1.343). Catalysed by 6-phosphogluconate dehydrogenase: A6A10_02310.
(4) D-Ribulose 5-phosphate <=> D-Xylulose 5-phosphate (R01529, EC 5.1.3.1). Catalysed by ribulose-phosphate 3-epimerase: A6A10_01015.
(5) From the product of step 3: D-Ribulose 5-phosphate <=> D-Ribose 5-phosphate. D-Ribose 5-phosphate <=> D-Ribulose 5-phosphate (R01056, EC 5.3.1.6). Catalysed by ribose 5-phosphate isomerase A: A6A10_08035.
(6) D-Ribose 5-phosphate + D-Xylulose 5-phosphate <=> Sedoheptulose 7-phosphate + D-Glyceraldehyde 3-phosphate. Sedoheptulose 7-phosphate + D-Glyceraldehyde 3-phosphate <=> D-Ribose 5-phosphate + D-Xylulose 5-phosphate (R01641, EC 2.2.1.1). Catalysed by transketolase: A6A10_07525.
(7) Sedoheptulose 7-phosphate + D-Glyceraldehyde 3-phosphate <=> D-Erythrose 4-phosphate + D-Fructose 6-phosphate (R08575, EC 2.2.1.2). Catalysed by transaldolase: A6A10_07985.
(8) D-Erythrose 4-phosphate + D-Xylulose 5-phosphate <=> D-Fructose 6-phosphate + D-Glyceraldehyde 3-phosphate. D-Fructose 6-phosphate + D-Glyceraldehyde 3-phosphate <=> D-Erythrose 4-phosphate + D-Xylulose 5-phosphate (R01067, EC 2.2.1.1). Catalysed by transketolase: A6A10_07525.
(9) D-Fructose 6-phosphate <=> alpha-D-Glucose 6-phosphate. alpha-D-Glucose 6-phosphate <=> D-Fructose 6-phosphate (R13199, EC 5.3.1.9). Catalysed by glucose-6-phosphate isomerase: A6A10_01610.
(10) alpha-D-Glucose 6-phosphate <=> beta-D-Glucose 6-phosphate (R02739, EC 5.3.1.9). Catalysed by glucose-6-phosphate isomerase: A6A10_01610.

## Formaldehyde assimilation, ribulose monophosphate pathway (module M00345, partly present)
(1) D-Ribulose 5-phosphate + Formaldehyde <=> D-arabino-Hex-3-ulose 6-phosphate. Reaction R05338. No gene is listed for this step.
(2) D-arabino-Hex-3-ulose 6-phosphate <=> D-Fructose 6-phosphate. Reaction R05339. No gene is listed for this step.
(3) D-Fructose 6-phosphate => D-Fructose 1,6-bisphosphate. ATP + D-Fructose 6-phosphate <=> ADP + D-Fructose 1,6-bisphosphate (R00756, EC 2.7.1.11). Catalysed by 6-phosphofructokinase 1: A6A10_08470.
(4) D-Fructose 1,6-bisphosphate <=> D-Glyceraldehyde 3-phosphate. D-Fructose 1,6-bisphosphate <=> Glycerone phosphate + D-Glyceraldehyde 3-phosphate (R01068, EC 4.1.2.13). Catalysed by fructose-bisphosphate aldolase, class II: A6A10_06685.

## Further reactions
- D-Ribose 5-phosphate <=> 5-Phospho-alpha-D-ribose 1-diphosphate. ATP + D-Ribose 5-phosphate <=> AMP + 5-Phospho-alpha-D-ribose 1-diphosphate (R01049, EC 2.7.6.1). Catalysed by ribose-phosphate pyrophosphokinase: A6A10_04615.
- D-Fructose 1,6-bisphosphate => D-Fructose 6-phosphate. D-Fructose 1,6-bisphosphate + H2O <=> D-Fructose 6-phosphate + Orthophosphate (R00762, EC 3.1.3.11). Catalysed by fructose-1,6-bisphosphatase II: A6A10_05055; fructose-1,6-bisphosphatase I: A6A10_02185.
- alpha-D-Glucose 6-phosphate <=> beta-D-Fructose 6-phosphate (R02740, EC 5.3.1.9). Catalysed by glucose-6-phosphate isomerase: A6A10_01610.
- D-Gluconic acid => 6-Phospho-D-gluconate. ATP + D-Gluconic acid <=> ADP + 6-Phospho-D-gluconate (R01737, EC 2.7.1.12). Catalysed by gluconokinase: idnK (A6A10_01060).
- D-Glucono-1,5-lactone => D-Gluconic acid. D-Glucono-1,5-lactone + H2O <=> D-Gluconic acid (R01519, EC 3.1.1.17). Catalysed by gluconolactonase: A6A10_00735.
- 2-Deoxy-D-ribose 5-phosphate <=> D-Glyceraldehyde 3-phosphate. 2-Deoxy-D-ribose 5-phosphate <=> D-Glyceraldehyde 3-phosphate + Acetaldehyde (R01066, EC 4.1.2.4). Catalysed by deoxyribose-phosphate aldolase: A6A10_02800.

## Modules complete in this genome
- Pentose phosphate pathway (Pentose phosphate cycle) (M00004)
- PRPP biosynthesis, ribose-5P => PRPP (M00005)
- Pentose phosphate pathway, oxidative phase, glucose-6P => ribulose-5P (M00006)
- Pentose phosphate pathway, non-oxidative phase, fructose-6P => ribose-5P (M00007)
